Isoprenoid biosynthesis in Lawsonia intracellularis N343

Genome GCF_000331715.1 (Thermodesulfobacteriota); 10 of 18 orthologous groups present.

- GlpA, Glycerol-3-phosphate dehydrogenase (COG0578; EC 1.1.5.3): LAW_RS05945 (WP_223604184.1, 543 aa)
- GpsA, Glycerol-3-phosphate dehydrogenase (COG0240; EC 1.1.1.94): LAW_RS04520 (WP_011526911.1, 355 aa)
- Idi, Isopentenyldiphosphate isomerase (COG1443; EC 5.3.3.2): LAW_RS06200 (WP_011527217.1, 179 aa)
- Dxr, 1-deoxy-D-xylulose 5-phosphate reductoisomerase (COG0743; EC 1.1.1.267): LAW_RS02125 (WP_011526471.1, 402 aa)
- IspA, Geranylgeranyl pyrophosphate synthase (COG0142; EC 2.5.1.10): LAW_RS02240 (WP_011526492.1, 300 aa), LAW_RS02815 (WP_011526599.1, 324 aa)
- IspD, 2-C-methyl-D-erythritol 4-phosphate cytidylyltransferase (COG1211; EC 2.7.7.60): LAW_RS02450 (WP_011526530.1, 399 aa)
- IspE, 4-diphosphocytidyl-2-C-methyl-D-erythritol 2-phosphate synthase (COG1947; EC 2.7.1.148): LAW_RS04020 (WP_011526818.1, 305 aa)
- IspF, 2-C-methyl-D-erythritol 2,4-cyclodiphosphate synthase (COG0245; EC 4.6.1.12): LAW_RS02450 (WP_011526530.1, 399 aa)
- IspG, 4-hydroxy-3-methylbut-2-enyl diphosphate synthase IspG/GcpE (COG0821; EC 1.17.7.1;EC 1.17.7.3): LAW_RS00125 (WP_011526107.1, 359 aa)
- IspH, 4-Hydroxy-3-methylbut-2-enyl diphosphate reductase IspH (COG0761; EC 1.17.7.4): LAW_RS03985 (WP_015353774.1, 286 aa)
Not found in this genome: DAK1 (COG2376), GldA (COG0371), PksG (COG3425), HMG1 (COG1257), ERG12 (COG1577), ERG8 (COG3890), MVD1 (COG3407), LldD (COG1304)
